7-cyano-7-deazaguanine biosynthesis in Labilibaculum antarcticum

Class: Purine metabolism. Proteins placed by automatic annotation (unreviewed entries).

Member: 6-carboxytetrahydropterin synthase (EC 4.1.2.50). Genes: ALGA_1773 (A0A1Y1CIG3)
  7,8-dihydroneopterin 3'-triphosphate + H2O = 6-carboxy-5,6,7,8-tetrahydropterin + triphosphate + acetaldehyde + 2 H(+) [RHEA:27966]
Member: 7-carboxy-7-deazaguanine synthase (EC 4.3.99.3). Genes: queE (ALGA_0522, A0A1Y1CF12)
  6-carboxy-5,6,7,8-tetrahydropterin + H(+) = 7-carboxy-7-carbaguanine + NH4(+) [RHEA:27974]
